# Cell cycle organisation > organelle division > plastid division > FtsZ prokaryotic-tubulin filaments

Organism: Solanum lycopersicum
Source: MapMan bin assignment (PLAZA 5.0)

Cell cycle organisation > organelle division > plastid division > FtsZ prokaryotic-tubulin filaments > component FtsZ1 (2):
- FtsZ1 (plastid-dividing ring protein)
- Solyc12g014560.3

Cell cycle organisation > organelle division > plastid division > FtsZ prokaryotic-tubulin filaments > component FtsZ2 (2):
LOC101260679 LOC101261060

Identifier: 13.6.1.1
Parent bin: Cell cycle organisation > organelle division > plastid division
Child terms with annotated genes: Cell cycle organisation > organelle division > plastid division > FtsZ prokaryotic-tubulin filaments > component FtsZ1 (2); Cell cycle organisation > organelle division > plastid division > FtsZ prokaryotic-tubulin filaments > component FtsZ2 (2)
